RNA biosynthesis > transcriptional regulation > MYB  transcription factor superfamily > transcription factor (MYB-related)
Arabidopsis thaliana, MapMan bin assignment (PLAZA 5.0)

Identifier: 15.5.2.2
Parent bin: RNA biosynthesis > transcriptional regulation > MYB  transcription factor superfamily

Genes assigned to this bin (39):
CPL3, AT1G70000, RL4, ETC1, AT1G74840, AT1G19000, AT3G10585, AT5G61620, AT5G08520, AT4G39380, maMYB, AT1G58220, TKI1, AT4G09450, AT3G10590, AT5G58900, AT3G16350, AT3G10595, TCL1, AT5G05790, RL3, MEE3, RL5, AT5G47290, ETC2,
AT1G49010, RL1, AT5G56840, CPC, AT3G10580, RL6, AT3G11280, AT1G09710, AT5G47390, AT5G01200, AT5G23650, AT2G38090, TRY, AT5G04760
